Organism: Hordeum vulgare
Source: MapMan bin assignment (PLAZA 5.0)

Factor (1):
Horvu_MOREX_5H01G416900

Factor (1):
Horvu_MOREX_4H01G099400

Kinase (1):
Horvu_MOREX_3H01G562300

MapMan bin: Protein biosynthesis > ribosome biogenesis > small ribosomal subunit (SSU) > SSU processome > pre-40S ribosomal subunit nuclear export
Identifier: 17.1.3.2.2
Parent bin: Protein biosynthesis > ribosome biogenesis > small ribosomal subunit (SSU) > SSU processome
Child terms with annotated genes: Protein biosynthesis > ribosome biogenesis > small ribosomal subunit (SSU) > SSU processome > pre-40S ribosomal subunit nuclear export > export factor (Ltv1) (1); Protein biosynthesis > ribosome biogenesis > small ribosomal subunit (SSU) > SSU processome > pre-40S ribosomal subunit nuclear export > export factor (Dim2) (1); Protein biosynthesis > ribosome biogenesis > small ribosomal subunit (SSU) > SSU processome > pre-40S ribosomal subunit nuclear export > protein kinase (RIO2) (1)
